Carbohydrate-active enzymes of one genome, by CAZy family (locus or protein name [GenBank protein]).
Glycoside Hydrolases (GH) in 27 proteins; GlycosylTransferases (GT) in 37 proteins; Carbohydrate Esterases (CE) in 8 proteins; Carbohydrate-Binding Modules (CBM) in 16 proteins

GH1 (2): BGM21_09125 [AOL34656.1]; BGM21_11510 [AOL35081.1]
GH4 (1): BGM21_15855 [AOL35845.1]
GH10 (2): BGM21_09240 [AOL34675.1]; BGM21_09310 [AOL34689.1]
GH13 (3): BGM21_02710 [AOL33516.1]; BGM21_08535 [AOL34553.1]; BGM21_03175 [AOL33596.1]
GH23 (1): BGM21_03780 [AOL33707.1]
GH36 (1): BGM21_10600 [AOL34913.1]
GH37 (1): BGM21_08335 [AOL34515.1]
GH38 (1): BGM21_06970 [AOL34275.1]
GH39 (1): BGM21_09285 [AOL34684.1]
GH43+CBM91 (1): BGM21_09225 [AOL34672.1]
GH51 (1): BGM21_09380 [AOL34702.1]
GH52 (1): BGM21_09315 [AOL34690.1]
GH67 (1): BGM21_09290 [AOL34685.1]
GH73 (2): BGM21_15700 [AOL35815.1]; BGM21_15680 [AOL36359.1]
GH127 (1): BGM21_09355 [AOL36265.1]
GH130 (1): BGM21_16085 [AOL35885.1]
GT2 (9): BGM21_04935 [AOL33905.1]; BGM21_15370 [AOL35758.1]; BGM21_07535 [AOL34375.1]; BGM21_13205 [AOL35389.1]; BGM21_15655 (fragment) [AOL35807.1]; BGM21_03990 [AOL33748.1]; BGM21_16875 [AOL36035.1]; BGM21_16290 [AOL35922.1]; BGM21_15660 [AOL35808.1]
GT4 (13): BGM21_03995 [AOL33749.1]; BGM21_03855 [AOL33722.1]; BGM21_16275 [AOL35919.1]; BGM21_15665 [AOL35809.1]; BGM21_15635 [AOL35803.1]; BGM21_15630 [AOL35802.1]; BGM21_16285 [AOL35921.1]; BGM21_16270 [AOL35918.1]; BGM21_03840 [AOL33719.1]; BGM21_10745 [AOL34941.1]; BGM21_03830 [AOL33717.1]; BGM21_16255 [AOL35915.1]; BGM21_01580 [AOL33332.1]
GT5 (1): BGM21_14225 [AOL35576.1]
GT8 (1): BGM21_02000 [AOL33415.1]
GT26 (1): BGM21_15645 [AOL35805.1]
GT28 (2): BGM21_00795 [AOL33208.1]; BGM21_00810 [AOL33211.1]
GT35 (1): BGM21_14220 [AOL35575.1]
GT51 (4): BGM21_13830 [AOL35502.1]; BGM21_10670 [AOL34927.1]; BGM21_16755 [AOL36012.1]; BGM21_07995 [AOL34453.1]
GT108 (2): BGM21_16090 [AOL35886.1]; BGM21_16055 [AOL36363.1]
GT119 (3): BGM21_05315 [AOL33975.1]; BGM21_05110 [AOL33937.1]; BGM21_03815 [AOL33714.1]
CE4 (5): BGM21_00800 [AOL33209.1]; BGM21_00480 [AOL33162.1]; BGM21_01895 [AOL33394.1]; BGM21_06015 [AOL34105.1]; BGM21_09320 [AOL34691.1]
CE9 (1): BGM21_11220 [AOL35031.1]
CE12 (1): BGM21_09805 [AOL36274.1]
CE14 (1): BGM21_10750 [AOL34942.1]
CBM34+GH13 (1): BGM21_03155 [AOL33592.1]
CBM48+GH13 (1): BGM21_14240 [AOL35578.1]
CBM50 (7): BGM21_11060 [AOL35000.1]; BGM21_04580 [AOL33846.1]; BGM21_13010 [AOL35351.1]; BGM21_06385 [AOL36231.1]; BGM21_06320 [AOL34163.1]; BGM21_16135 [AOL35895.1]; BGM21_12790 [AOL35308.1]
CBM50+CBM50+CBM50 (1): BGM21_06210 [AOL34142.1]
CBM50+CBM50+CBM50+GH18 (1): BGM21_11905 [AOL35151.1]
CBM50+CBM50+GH18 (2): BGM21_17250 [AOL36098.1]; BGM21_10175 [AOL36281.1]
CBM68+CBM48+GH13 (1): BGM21_13935 [AOL35523.1]

Together, these records describe Geobacillus thermoleovorans FJAT-2391.